Siroheme biosynthesis in Aneurinibacillus soli

Class: Porphyrin-containing compound metabolism. Proteins placed by automatic annotation (unreviewed entries).

Sub-pathway: sirohydrochlorin from precorrin-2
Step 1 of 1: precorrin-2 dehydrogenase (EC 1.3.1.76). Genes: sirC (CB4_00859, A0A0U5B6Y3)
  precorrin-2 + NAD(+) = sirohydrochlorin + NADH + 2 H(+) [RHEA:15613]
